MapMan bin: Protein translocation > chloroplast
Species: Trifolium pratense
Database: MapMan bin assignment (PLAZA 5.0)
Identifier: 23.1
Parent bin: Protein translocation
Child terms with annotated genes: Protein translocation > chloroplast > outer envelope insertion system (1); Protein translocation > chloroplast > outer envelope TOC translocation system (13); Protein translocation > chloroplast > inner envelope TIC translocation system (26); Protein translocation > chloroplast > inner envelope Sec2 post-import insertion system (3); Protein translocation > chloroplast > thylakoid membrane Sec1 translocation system (2); Protein translocation > chloroplast > thylakoid membrane Tat translocation system (3); Protein translocation > chloroplast > thylakoid membrane SRP insertion system (11)

Protein translocation > chloroplast > outer envelope insertion system (1):
TPR.G16696

Protein translocation > chloroplast > outer envelope TOC translocation system (13):
TPR.G1095, TPR.G1418, TPR.G3351, TPR.G23580, TPR.G23670, TPR.G15671, TPR.G28610, TPR.G7976, TPR.G3197, TPR.G38520, TPR.G6736, TPR.G6840, TPR.G27837

Protein translocation > chloroplast > inner envelope TIC translocation system (26):
- TPR.G11829
- TPR.G27018
- TPR.G24182
- TPR.G27154
- TPR.G12927
- TPR.G9423
- TPR.G9254
- TPR.G1685
- TPR.G34693
- TPR.G17744
- TPR.G14671
- TPR.G28112
- TPR.G25940
- TPR.G37177
- TPR.G27129
- TPR.G32364
- TPR.G34653
- TPR.G37348
- TPR.G24942
- TPR.G20846
- TPR.G20094
- TPR.G28051
- TPR.G27099
- TPR.G5241
- TPR.G1896
- TPR.G26998

Protein translocation > chloroplast > inner envelope Sec2 post-import insertion system (3):
- TPR.G13471
- TPR.G2262
- TPR.G6149

Protein translocation > chloroplast > thylakoid membrane Sec1 translocation system (2):
- TPR.G3065
- TPR.G6090

Protein translocation > chloroplast > thylakoid membrane Tat translocation system (3):
- TPR.G12949
- TPR.G27004
- TPR.G6977

Protein translocation > chloroplast > thylakoid membrane SRP insertion system (11):
- TPR.G14228
- TPR.G14235
- TPR.G14236
- TPR.G14475
- TPR.G17168
- TPR.G23362
- TPR.G24849
- TPR.G3593
- TPR.G3850
- TPR.G39348
- TPR.G9825
